Pathway: Histidine metabolism - Deinococcus radiodurans
KEGG pathway dra00340
Organism: Deinococcus radiodurans (Prokaryotes > Bacteria > Deinococcota > Deinococcus)
The steps and any description are KEGG's general ones. This genome's genes are matched to them by orthology.
Class: Metabolism > Amino acid metabolism

## Histidine biosynthesis, PRPP => histidine (module M00026, complete in this genome)
1) 5-Phospho-alpha-D-ribose 1-diphosphate <=> 1-(5-Phospho-D-ribosyl)-ATP. 1-(5-Phospho-D-ribosyl)-ATP + Diphosphate <=> ATP + 5-Phospho-alpha-D-ribose 1-diphosphate (R01071, EC 2.4.2.17). Catalysed by ATP phosphoribosyltransferase: hisG (DR_1445); ATP phosphoribosyltransferase regulatory subunit: hisZ (DR_1444).
2) 1-(5-Phospho-D-ribosyl)-ATP => Phosphoribosyl-AMP. 1-(5-Phospho-D-ribosyl)-ATP + H2O <=> Phosphoribosyl-AMP + Diphosphate (R04035, EC 3.6.1.31). Catalysed by phosphoribosyl-AMP cyclohydrolase / phosphoribosyl-ATP pyrophosphohydrolase: DR_0733.
3) Phosphoribosyl-AMP => 5-(5-Phospho-D-ribosylaminoformimino)-1-(5-phosphoribosyl)-imidazole-4-carboxamide. Phosphoribosyl-AMP + H2O <=> 5-(5-Phospho-D-ribosylaminoformimino)-1-(5-phosphoribosyl)-imidazole-4-carboxamide (R04037, EC 3.5.4.19). Catalysed by phosphoribosyl-AMP cyclohydrolase / phosphoribosyl-ATP pyrophosphohydrolase: DR_0733.
4) 5-(5-Phospho-D-ribosylaminoformimino)-1-(5-phosphoribosyl)-imidazole-4-carboxamide <=> N-(5'-Phospho-D-1'-ribulosylformimino)-5-amino-1-(5''-phospho-D-ribosyl)-4-imidazolecarboxamide (R04640, EC 5.3.1.16). Catalysed by phosphoribosylformimino-5-aminoimidazole carboxamide ribotide isomerase: DR_2495.
5) N-(5'-Phospho-D-1'-ribulosylformimino)-5-amino-1-(5''-phospho-D-ribosyl)-4-imidazolecarboxamide => D-erythro-1-(Imidazol-4-yl)glycerol 3-phosphate. N-(5'-Phospho-D-1'-ribulosylformimino)-5-amino-1-(5''-phospho-D-ribosyl)-4-imidazolecarboxamide + L-Glutamine <=> D-erythro-1-(Imidazol-4-yl)glycerol 3-phosphate + 1-(5'-Phosphoribosyl)-5-amino-4-imidazolecarboxamide + L-Glutamate (R04558, EC 4.3.2.10). Catalysed by imidazole glycerol-phosphate synthase subunit HisF: DR_0732; imidazole glycerol-phosphate synthase subunit HisH: hisH (DR_0426).
6) D-erythro-1-(Imidazol-4-yl)glycerol 3-phosphate => 3-(Imidazol-4-yl)-2-oxopropyl phosphate. D-erythro-1-(Imidazol-4-yl)glycerol 3-phosphate <=> 3-(Imidazol-4-yl)-2-oxopropyl phosphate + H2O (R03457, EC 4.2.1.19). Catalysed by imidazoleglycerol-phosphate dehydratase: DR_0424.
7) 3-(Imidazol-4-yl)-2-oxopropyl phosphate <=> L-Histidinol phosphate. L-Histidinol phosphate + 2-Oxoglutarate <=> 3-(Imidazol-4-yl)-2-oxopropyl phosphate + L-Glutamate (R03243, EC 2.6.1.9). Catalysed by histidinol-phosphate aminotransferase: DR_B0011, DR_2461.
8) L-Histidinol phosphate => L-Histidinol. L-Histidinol phosphate + H2O <=> L-Histidinol + Orthophosphate (R03013, EC 3.1.3.15). Catalysed by histidinol-phosphatase (PHP family): DR_0470.
9) L-Histidinol => L-Histidinal. L-Histidinol + NAD+ <=> L-Histidinal + NADH + H+ (R03012, EC 1.1.1.23). Catalysed by histidinol dehydrogenase: DR_2140.
10) L-Histidinal => L-Histidine. L-Histidinal + H2O + NAD+ <=> L-Histidine + NADH + H+ (R01163, EC 1.1.1.23). Catalysed by histidinol dehydrogenase: DR_2140.

## Histidine degradation, histidine => N-formiminoglutamate => glutamate (module M00045, partly present)
1) L-Histidine => Urocanate. L-Histidine <=> Urocanate + Ammonia (R01168, EC 4.3.1.3). Catalysed by histidine ammonia-lyase: hutH (DR_A0147).
2) Urocanate => 4-Imidazolone-5-propanoate. 4-Imidazolone-5-propanoate <=> Urocanate + H2O (R02914, EC 4.2.1.49). Catalysed by urocanate hydratase: DR_A0151.
3) 4-Imidazolone-5-propanoate => N-Formimino-L-glutamate. 4-Imidazolone-5-propanoate + H2O <=> N-Formimino-L-glutamate (R02288, EC 3.5.2.7). Catalysed by imidazolonepropionase: DR_A0148.
4) N-Formimino-L-glutamate => N-Formyl-L-glutamate. Reaction R02286. No gene is listed for this step.
5) N-Formyl-L-glutamate => L-Glutamate. Reaction R00525. No gene is listed for this step.

## Further reactions
  Imidazole-4-acetaldehyde => Imidazole-4-acetate. Imidazole-4-acetaldehyde + NAD+ + H2O <=> Imidazole-4-acetate + NADH + H+ (R04065, EC 1.2.1.3). Catalysed by aldehyde dehydrogenase (NAD+): DR_A0126.
  N-Methylhistamine => Methylimidazole acetaldehyde. N-Methylhistamine + H2O + Oxygen <=> Methylimidazole acetaldehyde + Ammonia + Hydrogen peroxide (R04674, EC 1.4.3.4). Catalysed by monoamine oxidase: DR_A0274.

## Compounds on the reference map, across all species
L-Glutamate; 2-Oxoglutarate; L-Aspartate; 5-Phospho-alpha-D-ribose 1-diphosphate; L-Histidine; Carnosine; Histamine; N-Formimino-L-glutamate; Urocanate; L-Histidinol; N-Formyl-L-aspartate; N-Formyl-L-glutamate; L-Histidinol phosphate; N(pi)-Methyl-L-histidine; beta-Alanyl-N(pi)-methyl-L-histidine; 3-(Imidazol-4-yl)-2-oxopropyl phosphate; L-Histidinal; 1-(5-Phospho-D-ribosyl)-ATP; Phosphoribosyl-AMP; Imidazole-4-acetate; Imidazol-5-yl-pyruvate; N-Formimino-L-aspartate; 4-Imidazolone-5-propanoate; 1-(5-Phosphoribosyl)imidazole-4-acetate; D-erythro-1-(Imidazol-4-yl)glycerol 3-phosphate; 1-(5'-Phosphoribosyl)-5-amino-4-imidazolecarboxamide; 5-(5-Phospho-D-ribosylaminoformimino)-1-(5-phosphoribosyl)-imidazole-4-carboxamide; N-(5'-Phospho-D-1'-ribulosylformimino)-5-amino-1-(5''-phospho-D-ribosyl)-4-imidazolecarboxamide; N-Methylhistamine; Imidazole-4-acetaldehyde; (1-Ribosylimidazole)-4-acetate; 4-Imidazolone-5-acetate; 4-(beta-Acetylaminoethyl)imidazole; Hydantoin-5-propionate; Imidazole lactate; Ergothioneine; Thiourocanic acid; 4-Oxoglutaramate; Hercynine; Methylimidazole acetaldehyde; Methylimidazoleacetic acid; N-Carbamyl-L-glutamate; Isoglutamine; Formylisoglutamine; Dihydrourocanate; S-(Hercyn-2-yl)-L-cysteine S-oxide; gamma-L-Glutamyl-S-(hercyn-2-yl)-L-cysteine S-oxide

## Modules complete in this genome
  Histidine biosynthesis, PRPP => histidine (M00026)

## Related pathways
  Pentose phosphate pathway; Purine metabolism; Alanine, aspartate and glutamate metabolism
